# Predicted complex ALKBH5-ASH1L-TAF7-TRRAP and others
Organism: Homo sapiens
Complex Portal accession: CPX-26214

Components:
1. TAF7 (Transcription initiation factor TFIID subunit 7, UniProt Q15545)
2. ALKBH5 (RNA demethylase ALKBH5, UniProt Q6P6C2)
3. ASH1L (Histone-lysine N-methyltransferase ASH1L, UniProt Q9NR48)
4. TSHZ2 (Teashirt homolog 2, UniProt Q9NRE2)
5. TRRAP (Transformation/transcription domain-associated protein, UniProt Q9Y4A5)

Evidence: machine learning method evidence used in automatic assertion (ECO:0008004)